Carnitine biosynthesis in Komagataella phaffii GS115

Class: Amine and polyamine biosynthesis. Proteins placed by automatic annotation (unreviewed entries).

Member: trimethyllysine dioxygenase (EC 1.14.11.8). Genes: PAS_chr1-1_0129 (C4QW69)
  N(6),N(6),N(6)-trimethyl-L-lysine + 2-oxoglutarate + O2 = (3S)-3-hydroxy-N(6),N(6),N(6)-trimethyl-L-lysine + succinate + CO2 [RHEA:14181]
